A KEGG organism pathway
Organism: Austrofundulus limnaeus (annual killifish) (Eukaryotes > Animals > Fishes > other Teleostei)
Derived from the reference map by orthology, which does not show that the pathway is active here.

Reaction sequence 1
(1) Dolichyl phosphate D-mannose + [Protein]-L-serine => (Man)1 (Ser/Thr)1. Dolichyl phosphate D-mannose + [Protein]-L-serine <=> Dolichyl phosphate + G13027 (R07620, EC 2.4.1.109). Catalysed by dolichyl-phosphate-mannose-protein mannosyltransferase: pomt2 (106520384), pomt1 (106532137).
(2) (Man)1 (Ser/Thr)1 => (GlcNAc)1 (Man)1 (Ser/Thr)1. UDP-N-acetyl-D-glucosamine + G13027 <=> UDP + G13087 (R11407, EC 2.4.1.312). Catalysed by protein O-mannose beta-1,4-N-acetylglucosaminyltransferase: pomgnt2 (106519275).
(3) (GlcNAc)1 (Man)1 (Ser/Thr)1 => O-mannose core M3. G13087 + UDP-N-acetyl-D-galactosamine <=> O-mannose core M3 + UDP (R12292, EC 2.4.1.313). Catalysed by beta-1,3-N-acetylgalactosaminyltransferase 2: b3galnt2 (106515875).
(4) O-mannose core M3 => Phospho-core M3. O-mannose core M3 + ATP <=> Phospho-core M3 + ADP (R12293, EC 2.7.1.183). Catalysed by glycoprotein-mannosyl O6-kinase: pomk (106522200).
(5) New starting compound: CTP + D-Ribitol 5-phosphate => CDP-ribitol. CTP + D-Ribitol 5-phosphate <=> Diphosphate + CDP-ribitol (R02921, EC 2.7.7.40). Catalysed by D-ribitol-5-phosphate cytidylyltransferase: crppa (106524966).
(6) CDP-ribitol + Phospho-core M3 => (GalNAc)1 (GlcNAc)1 (Man)1 (Rib-ol)1 (P)2 (Ser/Thr)1. Phospho-core M3 + CDP-ribitol <=> G13093 + CMP (R12294, EC 2.7.8.-). Catalysed by fukutin: fktn (106535884).
(7) (GalNAc)1 (GlcNAc)1 (Man)1 (Rib-ol)1 (P)2 (Ser/Thr)1 => (GalNAc)1 (GlcNAc)1 (Man)1 (Rib-ol)2 (P)3 (Ser/Thr)1. G13093 + CDP-ribitol <=> G13094 + CMP (R12295, EC 2.7.8.-). Catalysed by fukutin-related protein: fkrp (106515418).
(8) (GalNAc)1 (GlcNAc)1 (Man)1 (Rib-ol)2 (P)3 (Ser/Thr)1 => (GalNAc)1 (GlcNAc)1 (Man)1 (Rib-ol)2 (Xyl)1 (P)3 (Ser/Thr)1. UDP-D-xylose + G13094 <=> UDP + G13095 (R12244, EC 2.4.2.61). Catalysed by alpha-dystroglycan beta1,4-xylosyltransferase: rxylt1 (106523189), tmem5 (106534997).
(9) (GalNAc)1 (GlcNAc)1 (Man)1 (Rib-ol)2 (Xyl)1 (P)3 (Ser/Thr)1 => (GalNAc)1 (GlcA)1 (GlcNAc)1 (Man)1 (Rib-ol)2 (Xyl)1 (P)3 (Ser/Thr)1. G13095 + UDP-D-glucuronate <=> G13096 + UDP (R12296, EC 2.4.1.-). Catalysed by beta-1,4-glucuronyltransferase 1: b4gat1 (106530434).
(10) (GalNAc)1 (GlcA)1 (GlcNAc)1 (Man)1 (Rib-ol)2 (Xyl)1 (P)3 (Ser/Thr)1 => (GalNAc)1 (GlcA)1 (GlcNAc)1 (Man)1 (Rib-ol)2 (Xyl)2 (P)3 (Ser/Thr)1. G13096 + UDP-D-xylose <=> G13097 + UDP (R12297, EC 2.4.2.-). Catalysed by glycosyltransferase-like protein LARGE: large1 (106526953), large2 (106529017).
(11) (GalNAc)1 (GlcA)1 (GlcNAc)1 (Man)1 (Rib-ol)2 (Xyl)2 (P)3 (Ser/Thr)1 => (GalNAc)1 (GlcA)2 (GlcNAc)1 (Man)1 (Rib-ol)2 (Xyl)2 (P)3 (Ser/Thr)1. G13097 + UDP-D-glucuronate <=> G13098 + UDP (R12298, EC 2.4.1.-). Catalysed by glycosyltransferase-like protein LARGE: large1, large2.

Further reactions
(Man)1 (Ser/Thr)1 => (GlcNAc)1 (Man)1 (Ser/Thr)1. UDP-N-acetyl-D-glucosamine + G13027 <=> UDP + G13026 (R07619, EC 2.4.1.-). Catalysed by beta-1,2-N-acetylglucosaminyltransferase: pomgnt1 (106534754).
(GlcNAc)1 (Man)1 (Ser/Thr)1 => (GlcNAc)2 (Man)1 (Ser/Thr)1. UDP-N-acetyl-D-glucosamine + G13026 <=> UDP + G13028 (R07621, EC 2.4.1.-). Catalysed by mannosyl alpha-1,6-glycoprotein beta-1,6-N-acetyl-glucosaminyltransferase, isozyme B: 106515282, mgat5b (106516503).

Other genes on the map
b3gat1a (106525648): galactosylgalactosylxylosylprotein 3-beta-glucuronosyltransferase 1 isoform X1 [K00735; EC 2.4.1.135]
st3gal3b (106531421): CMP-N-acetylneuraminate-beta-1,4-galactoside alpha-2,3-sialyltransferase isoform X1 [K00781; EC 2.4.3.6]
106531979: uncharacterized protein LOC106531979 [K00781; EC 2.4.3.6]
106518428: alpha-(1,3)-fucosyltransferase 9-like [K03663; EC 2.4.1.152]
fut9a (106518446): alpha-(1,3)-fucosyltransferase 9 [K03663; EC 2.4.1.152]
106519395: alpha-(1,3)-fucosyltransferase 4-like [K07632; EC 2.4.1.-]
106517566: beta-1,4-galactosyltransferase 1-like [K07966; EC 2.4.1.22, 2.4.1.90, 2.4.1.38, 2.4.1.-]
106531648: beta-1,4-galactosyltransferase 1-like isoform X1 [K07966; EC 2.4.1.22, 2.4.1.90, 2.4.1.38, 2.4.1.-]
b4galt1l (106533299): beta-1,4-galactosyltransferase 1 [K07966; EC 2.4.1.22, 2.4.1.90, 2.4.1.38, 2.4.1.-]
b4galt2 (106532850): beta-1,4-galactosyltransferase 2 isoform X1 [K07967; EC 2.4.1.22, 2.4.1.90, 2.4.1.38, 2.4.1.-]
si:dkey-199f5.8 (106514409): beta-1,4-galactosyltransferase 3-like [K07968; EC 2.4.1.90, 2.4.1.38, 2.4.1.-]
b4galt3 (106523994): beta-1,4-galactosyltransferase 3-like [K07968; EC 2.4.1.90, 2.4.1.38, 2.4.1.-]
chst10 (106529294): carbohydrate sulfotransferase 10 [K09674; EC 2.8.2.-]
b3gat2 (106515317): galactosylgalactosylxylosylprotein 3-beta-glucuronosyltransferase 2 [K10157; EC 2.4.1.135]

This pathway is Mannose type O-glycan biosynthesis - Austrofundulus limnaeus (annual killifish).
KEGG pathway alim00515
Class: Metabolism > Glycan biosynthesis and metabolism

Modules complete in this genome
O-glycan biosynthesis, mannose type (core M3) (M00872)
